Organism: Gallus gallus

Ligands in cell-cell communication lists:
FAT1: listed by ConnectomeDB2025; inferred from the human pair; PMID 33420124
IHH (Indian hedgehog protein): listed by ConnectomeDB2025; inferred from the human pair; PMID 23665349
LRRTM4: listed by ConnectomeDB2025; inferred from the human pair; PMID 23911103
WNT3A (Protein Wnt-3a): listed by ConnectomeDB2025; inferred from the human pair; PMID 30963603

Receptor: GPC3